A KEGG organism pathway
Organism: Deinococcus peraridilitoris (Prokaryotes > Bacteria > Deinococcota > Deinococcus)
Derived from the reference map by orthology, which does not show that the pathway is active here.
Only part of this genome's gene assignments is listed here.

## Reactions
Penicillin => 6-Aminopenicillanate. Penicillin + H2O <=> Carboxylate + 6-Aminopenicillanate (R02170, EC 3.5.1.11). Catalysed by penicillin G amidase: Deipe_1947.

The pathway described above: Penicillin and cephalosporin biosynthesis - Deinococcus peraridilitoris
KEGG pathway dpd00311
Class: Metabolism > Biosynthesis of other secondary metabolites

Penicillins (Penams) and cephalosporins (cephems) are beta-lactam antibiotics containing 6-aminopenicillanate (6-APA) and 7-aminocephalosporanate (7-ACA) nuclei, respectively. 6-APA and 7-ACA are key intermediates for a variety of semisynthetic penicillin and cephalosporin derivatives. Penicillins are produced only by fungi, while cephalosporins (including cephamycins) are produced by fungi and bacteria. Both antibiotics are synthesized from L-2-aminoadipate, L-cysteine and L-valine through a common pathway. It starts with the condensation of these three amino acids by the non-ribosomal peptide synthetase to form the tripeptide delta-(L-2-aminoadipyl)-L-cysteinyl-D-valine (ACV). The linear ACV tripeptide is then converted to bicyclic isopenicillin N by isopenicillin N synthase, in which the beta-lactam ring is formed. Isopenicillin N is the branch point of penicillin and cephalosporin pathways.
